3',5'-cyclic AMP degradation in Nothoprocta pentlandii

Class: Purine metabolism. Proteins placed by automatic annotation (unreviewed entries).

Sub-pathway: AMP from 3',5'-cyclic AMP
Step 1 of 1: 3',5'-cyclic-AMP phosphodiesterase (EC 3.1.4.53). Genes: Pde8b (NOTPEN_R12780, A0A7K6ZH90), Pde4d_0 (NOTPEN_R11865, A0A7K6ZM64), Pde4b_1 (NOTPEN_R11783, A0A7K7A1F6)
  3',5'-cyclic AMP + H2O = AMP + H(+) [RHEA:25277]
